Biosynthesis of type II polyketide backbone - Streptomyces durmitorensis
KEGG pathway sdur01056
Organism: Streptomyces durmitorensis (Prokaryotes > Bacteria > Actinomycetota > Streptomyces)
Projected from a reference pathway through KEGG orthologs, so not all of it need apply to this organism.
Class: Metabolism > Metabolism of terpenoids and polyketides

Reactions:
* Malonyl-CoA => 3,5,7,9,11,13,15-Heptaoxo-hexadecanoyl-[acp]. 8 Malonyl-CoA + Acyl-carrier protein <=> 3,5,7,9,11,13,15-Heptaoxo-hexadecanoyl-[acp] + 8 CO2 + 8 CoA (R09258, EC 2.3.1.-). Catalysed by minimal PKS chain-length factor (CLF/KS beta): M4V62_10140.
* 3,5,7,9,11,13,15-Heptaoxo-hexadecanoyl-[acp] <=> 7,9,12-Octaketide intermediate 1 (R09259). Catalysed by minimal PKS chain-length factor (CLF/KS beta): M4V62_10140.
* Malonamoyl-[acyl-carrier protein] + Malonyl-CoA => 18-Carbamoyl-3,5,7,9,11,13,15,17-octaoxooctadecanoyl-[acp]. Malonamoyl-[acyl-carrier protein] + 8 Malonyl-CoA <=> 18-Carbamoyl-3,5,7,9,11,13,15,17-octaoxooctadecanoyl-[acp] + 8 CO2 + 8 CoA (R11516, EC 2.3.1.260). Catalysed by minimal PKS chain-length factor (CLF/KS beta): M4V62_10140.
* Malonyl-CoA => 3,5,7,9,11,13,15,17,19-Nonaoxo-eicosanoyl-[acp]. 10 Malonyl-CoA + Acyl-carrier protein <=> 3,5,7,9,11,13,15,17,19-Nonaoxo-eicosanoyl-[acp] + 10 CO2 + 10 CoA (R06643, EC 2.3.1.235, 2.3.1.-). Catalysed by minimal PKS chain-length factor (CLF/KS beta): M4V62_10140.
* Acetyl-CoA + Malonyl-CoA => 3,5,7,9,11,13,15-Heptaoxo-hexadecanoyl-[acp]. Acetyl-CoA + 7 Malonyl-CoA + Acyl-carrier protein <=> 3,5,7,9,11,13,15-Heptaoxo-hexadecanoyl-[acp] + 7 CO2 + 7 CoA (R06635, EC 2.3.1.-). Catalysed by minimal PKS chain-length factor (CLF/KS beta): M4V62_10140.
* Butanoyl-CoA + Malonyl-CoA => 3,5,7,9,11,13,15-Heptaoxo-octadecanoyl-[acp]. Butanoyl-CoA + 7 Malonyl-CoA + Acyl-carrier protein <=> 3,5,7,9,11,13,15-Heptaoxo-octadecanoyl-[acp] + 7 CO2 + 7 CoA (R06637, EC 2.3.1.-). Catalysed by minimal PKS chain-length factor (CLF/KS beta): M4V62_10140.
* Malonyl-CoA + Propanoyl-CoA => 3,5,7,9,11,13,15,17,19-Nonaoxo-henicosanoyl-[acp]. Propanoyl-CoA + 9 Malonyl-CoA + Acyl-carrier protein <=> 3,5,7,9,11,13,15,17,19-Nonaoxo-henicosanoyl-[acp] + 9 CO2 + 9 CoA (R06644, EC 2.3.1.-). Catalysed by minimal PKS chain-length factor (CLF/KS beta): M4V62_10140.
* Butanoyl-CoA + Malonyl-CoA => 3,5,7,9,11,13,15,17,19-Nonaoxo-docosanoyl-[acp]. Butanoyl-CoA + 9 Malonyl-CoA + Acyl-carrier protein <=> 3,5,7,9,11,13,15,17,19-Nonaoxo-docosanoyl-[acp] + 9 CO2 + 9 CoA (R06645, EC 2.3.1.-). Catalysed by minimal PKS chain-length factor (CLF/KS beta): M4V62_10140.

Compounds on the reference map, across all species:
Acetyl-CoA; Malonyl-CoA; Propanoyl-CoA; Butanoyl-CoA; 3,5,7,9,11,13,15-Heptaoxo-hexadecanoyl-[acp]; 3,5,7,9,11,13,15-Heptaoxo-octadecanoyl-[acp]; 3,5,7,9,11,13,15,17,19-Nonaoxo-eicosanoyl-[acp]; 3,5,7,9,11,13,15,17,19-Nonaoxo-henicosanoyl-[acp]; 3,5,7,9,11,13,15,17,19-Nonaoxo-docosanoyl-[acp]; 18-Carbamoyl-3,5,7,9,11,13,15,17-octaoxooctadecanoyl-[acp]; C-9 Reduced nonaketamide; Nonaketamide monocyclic intermediate; 7,9,12-Octaketide intermediate 1; 7,9,12-Octaketide intermediate 2; 7,9,12-Octaketide intermediate 3; 7,9,12-Decaketide intermediate 1; 7,9,12-Decaketide intermediate 2; 7,9,12-Decaketide intermediate 3; 7,9,12-Decaketide intermediate 4; 7,9,12-Decaketide intermediate 5; 7,9,12-Decaketide intermediate 6; 7,12-Decaketide intermediate 1; 9,14-Decaketide intermediate 1; Malonamoyl-[acyl-carrier protein]

Related pathways:
* Valine, leucine and isoleucine degradation; Pyruvate metabolism; Butanoate metabolism; Biosynthesis of type II polyketide products
